One subsystem of YL32 (AGStecher/OMM12-Resource), a genome-scale metabolic model of Enterocloster clostridioformis: 13 reactions and 5 genes.

1. Adenosine:phosphate alpha-D-ribosyltransferase, EC 2.4.2.1
   Phosphate + Adenosine <=> Adenine + Ribose 1-phosphate  (cytosol)
   Genes: QQR00515_1 or QQR03490_1

2. Deoxyadenosine:orthophosphate ribosyltransferase, EC 2.4.2.1
   Phosphate + Deoxyadenosine <=> Adenine + deoxyribose-1-phosphate  (cytosol)
   Genes: QQR00515_1 or QQR03490_1

3. Deoxyguanosine:orthophosphate ribosyltransferase, EC 2.4.2.2, 2.4.2.4
   Phosphate + Deoxyguanosine <=> Guanine + deoxyribose-1-phosphate  (cytosol)
   Genes: QQQ99938_1 or QQR00515_1 or QQR03490_1

4. GMP:diphosphate 5-phospho-alpha-D-ribosyltransferase, EC 2.4.2.7
   PRPP + Guanine => PPi + H+ + GMP  (cytosol)
   Genes: QQR03216_1 or QQR03571_1

5. guanosine:phosphate alpha-D-ribosyltransferase, EC 2.4.2.1
   Phosphate + Guanosine <=> Ribose 1-phosphate + Guanine  (cytosol)
   Genes: QQR00515_1 or QQR03490_1

6. inosine:phosphate alpha-D-ribosyltransferase, EC 2.4.2.1
   Phosphate + Inosine <=> Ribose 1-phosphate + HYXN  (cytosol)
   Genes: QQR00515_1 or QQR03490_1

7. Deoxyinosine:orthophosphate ribosyltransferase, EC 2.4.2.2, 2.4.2.4
   Phosphate + Deoxyinosine <=> HYXN + deoxyribose-1-phosphate  (cytosol)
   Genes: QQQ99938_1 or QQR00515_1 or QQR03490_1

8. deoxyuridine:orthophosphate 2-deoxy-D-ribosyltransferase, EC 2.4.2.2, 2.4.2.4
   Phosphate + Deoxyuridine <=> Uracil + deoxyribose-1-phosphate  (cytosol)
   Genes: QQQ99938_1 or QQR00515_1 or QQR03490_1

9. purine-nucleoside:phosphate ribosyltransferase, EC 2.4.2.1
   Phosphate + Nebularine <=> Ribose 1-phosphate + Purine  (cytosol)
   Genes: QQR00515_1 or QQR03490_1

10. N-Ribosylnicotinamide:orthophosphate ribosyltransferase, EC 2.4.2.1
   Phosphate + N-Ribosylnicotinamide => H+ + Ribose 1-phosphate + Nicotinamide  (cytosol)
   Genes: QQR00515_1 or QQR03490_1

11. Nicotinate D-ribonucleoside:orthophosphate ribosyltransferase, EC 2.4.2.1
   Phosphate + Nicotinate D-ribonucleoside => H+ + Ribose 1-phosphate + Niacin  (cytosol)
   Genes: QQR00515_1 or QQR03490_1

12. Xanthosine:orthophosphate ribosyltransferase, EC 2.4.2.1
   Phosphate + Xanthosine => Ribose 1-phosphate + XAN  (cytosol)
   Genes: QQR00515_1 or QQR03490_1

13. XMP:pyrophosphate phosphoribosyltransferase, EC 2.4.2.22
   PRPP + XAN => PPi + H+ + XMP  (cytosol)
   Genes: QQR03216_1

Subsystem: xanthine and xanthosine salvage